One subsystem of Path2Models BMID000000141028, a genome-scale metabolic model of Arthroderma benhamiae (strain ATCC MYA-4681 / CBS 112371): 1 reaction and 1 gene.
The model assigns no subsystems; reactions are grouped by the KEGG pathway of their KEGG reaction, so a group may be only a fragment of its pathway. Arrows are two-way because the pipeline did not curate directions.

reaction | equation | compartment | EC | gene rule | PMID
3-hydroxy-3-(4-methylpent-3-en-1-yl)glutaryl-CoA acetate-lyase (7-methyl-3-oxooct-6-enoyl-CoA-forming) | 4 H(+) + acetate + 7-methyl-3-oxooct-6-enoyl-CoA OK <=> 4 H(+) + 3-hydroxy-3-(4-methylpent-3-en-1-yl)glutaryl-CoA(5-) | intracellular | 4.1.3.26, 4.1.3.4 | ARB_04874 | -

Subsystem: Geraniol degradation